Organism: Dioscorea dumetorum
Source: MapMan bin assignment (PLAZA 5.0)

Genes assigned to this bin (2):
- DDU613G0683
- DDU314G0377

MapMan bin: Protein biosynthesis > ribosome biogenesis > small ribosomal subunit (SSU) > SSU proteome > component RPS30
Identifier: 17.1.3.1.32
Parent bin: Protein biosynthesis > ribosome biogenesis > small ribosomal subunit (SSU) > SSU proteome
